Chloroalkane and chloroalkene degradation - Desulfosporosinus meridiei
KEGG pathway dmi00625
Organism: Desulfosporosinus meridiei (Prokaryotes > Bacteria > Clostridia > Desulfosporosinus)
The steps and any description are KEGG's general ones. This genome's genes are matched to them by orthology.
Class: Metabolism > Xenobiotics biodegradation and metabolism

## Reactions
  Chloroacetic acid => Glycolate. Chloroacetic acid + H2O <=> Glycolate + Hydrochloric acid (R05287, EC 3.8.1.2). Catalysed by 2-haloacid dehalogenase: Desmer_3526.
  trans-3-Chloro-2-propene-1-ol => trans-3-Chloroallyl aldehyde. trans-3-Chloro-2-propene-1-ol + NAD+ <=> trans-3-Chloroallyl aldehyde + NADH + H+ (R05233, EC 1.1.1.1). Catalysed by S-(hydroxymethyl)glutathione dehydrogenase / alcohol dehydrogenase: Desmer_1335; alcohol dehydrogenase: Desmer_1187, Desmer_2450.
  cis-3-Chloro-2-propene-1-ol => cis-3-Chloroallyl aldehyde. cis-3-Chloro-2-propene-1-ol + NAD+ <=> cis-3-Chloroallyl aldehyde + NADH + H+ (R05234, EC 1.1.1.1). Catalysed by S-(hydroxymethyl)glutathione dehydrogenase / alcohol dehydrogenase: Desmer_1335; alcohol dehydrogenase: Desmer_1187, Desmer_2450.
  Acetylene => Ethylene. Acetylene + Reduced ferredoxin + 2 H+ + ATP + H2O <=> Ethylene + Oxidized ferredoxin + ADP + Orthophosphate (R05496, EC 1.18.6.1). Catalysed by nitrogenase molybdenum-iron protein alpha chain: Desmer_4017; nitrogenase iron protein NifH: Desmer_4018; nitrogenase molybdenum-iron protein beta chain: Desmer_4016.
